Organism: Paraburkholderia piptadeniae. Proteins placed by automatic annotation (unreviewed entries).

Member: enoyl-[acyl-carrier-protein] reductase (NADH) (EC 1.3.1.9). Genes: fabI (BN2476_320199, A0A1N7S5B0), fabI (BN2476_720035, A0A1N7SR80)
  a 2,3-saturated acyl-[ACP] + NAD(+) = a (2E)-enoyl-[ACP] + NADH + H(+) [RHEA:10240]
Member: beta-ketoacyl-[acyl-carrier-protein] synthase III (EC 2.3.1.180). Genes: fabH (BN2476_170032, A0A1N7RT32)
  malonyl-[ACP] + acetyl-CoA + H(+) = 3-oxobutanoyl-[ACP] + CO2 + CoA [RHEA:12080]
Member: 3-oxoacyl-[acyl-carrier-protein] reductase (EC 1.1.1.100). Genes: fabG (BN2476_170034, A0A1N7RU43)
  a (3R)-hydroxyacyl-[ACP] + NADP(+) = a 3-oxoacyl-[ACP] + NADPH + H(+) [RHEA:17397]
Member: beta-ketoacyl-[acyl-carrier-protein] synthase I (EC 2.3.1.41); beta-ketoacyl-[acyl-carrier-protein] synthase II (EC 2.3.1.179). Genes: fabF (BN2476_170036, A0A1N7RT34)
  a fatty acyl-[ACP] + malonyl-[ACP] + H(+) = a 3-oxoacyl-[ACP] + holo-[ACP] + CO2 [RHEA:22836]
  (9Z)-hexadecenoyl-[ACP] + malonyl-[ACP] + H(+) = 3-oxo-(11Z)-octadecenoyl-[ACP] + holo-[ACP] + CO2 [RHEA:55040]
Other members. Genes: acpP (BN2476_170035, A0A1N7RT02), accB (BN2476_310050, A0A1N7S462), acpP (BN2476_640075, A0A1N7SMH4)

Pathway: fatty acid biosynthesis (lipid metabolism) in Paraburkholderia piptadeniae.
